Triacylglycerol degradation in Capitella teleta

Class: Glycerolipid metabolism. Proteins placed by automatic annotation (unreviewed entries).

Member: triacylglycerol lipase (EC 3.1.1.3); hormone-sensitive lipase (EC 3.1.1.79). Genes: CapteG42621 (R7UTP7)
  a triacylglycerol + H2O = a diacylglycerol + a fatty acid + H(+) [RHEA:12044]
  1-(9Z-octadecenoyl)-glycerol + H2O = glycerol + (9Z)-octadecenoate + H(+) [RHEA:38487]
  1,2,3-tri-(9Z-octadecenoyl)-glycerol + H2O = di-(9Z)-octadecenoylglycerol + (9Z)-octadecenoate + H(+) [RHEA:38575]
  1,2-di-(9Z-octadecenoyl)-glycerol + (9Z)-octadecenoate + H(+) = 1,2,3-tri-(9Z-octadecenoyl)-glycerol + H2O [RHEA:38379]
  2-(9Z-octadecenoyl)-glycerol + H2O = glycerol + (9Z)-octadecenoate + H(+) [RHEA:38491]
  2-(5Z,8Z,11Z,14Z-eicosatetraenoyl)-glycerol + H2O = glycerol + (5Z,8Z,11Z,14Z)-eicosatetraenoate + H(+) [RHEA:26132]
  cholesteryl (9Z-octadecenoate) + H2O = cholesterol + (9Z)-octadecenoate + H(+) [RHEA:33875]
  1,2-di-(9Z-octadecenoyl)-sn-glycerol + H2O = (9Z-octadecenoyl)-glycerol + (9Z)-octadecenoate + H(+) [RHEA:39935]
  1-O-hexadecyl-2-acetyl-sn-glycerol + H2O = 1-O-hexadecyl-sn-glycerol + acetate + H(+) [RHEA:38563]
  1,3-di-(9Z-octadecenoyl)-glycerol + H2O = 1-(9Z-octadecenoyl)-glycerol + (9Z)-octadecenoate + H(+) [RHEA:39939]
  1,2-di-(9Z-octadecenoyl)-glycerol + H2O = (9Z-octadecenoyl)-glycerol + (9Z)-octadecenoate + H(+) [RHEA:38455]
  a monoacylglycerol + H2O = glycerol + a fatty acid + H(+) [RHEA:15245]
  2,3-di-(9Z)-octadecenoyl-sn-glycerol + H2O = 2-(9Z-octadecenoyl)-glycerol + (9Z)-octadecenoate + H(+) [RHEA:38383]
  1,2-di-(9Z-octadecenoyl)-glycerol + H2O = 2-(9Z-octadecenoyl)-glycerol + (9Z)-octadecenoate + H(+) [RHEA:38659]
  a diacylglycerol + H2O = a monoacylglycerol + a fatty acid + H(+) [RHEA:32731]
  all-trans-retinyl hexadecanoate + H2O = all-trans-retinol + hexadecanoate + H(+) [RHEA:13933]
